DNA replication in Helicobacter didelphidarum

Class: Genetic information processing. Proteins placed by automatic annotation (unreviewed entries).

Member: ribonucleoside-diphosphate reductase (EC 1.17.4.1). Genes: CQA53_03710 (A0A3D8IMW1), CQA53_01080 (A0A3D8IQQ6)
  a 2'-deoxyribonucleoside 5'-diphosphate + [thioredoxin]-disulfide + H2O = a ribonucleoside 5'-diphosphate + [thioredoxin]-dithiol [RHEA:23252]
